Organism: Schistocephalus solidus. Proteins placed by automatic annotation (unreviewed entries).

Other members. Genes: SSLN_LOCUS7007 (A0A183SS09), SSLN_LOCUS15729 (A0A183TGY1), SSLN_LOCUS17358 (A0A183TLL0)

Pathway: sphingolipid metabolism (lipid metabolism) in Schistocephalus solidus.
